A KEGG organism pathway
Organism: Eggerthella lenta (Prokaryotes > Bacteria > Actinomycetota > Eggerthella)
The steps and any description are KEGG's general ones. This genome's genes are matched to them by orthology.

Reactions:
- Malonyl-CoA + Acyl-carrier protein => Malonyl-[acyl-carrier protein]. Malonyl-CoA + Acyl-carrier protein <=> CoA + Malonyl-[acyl-carrier protein] (R01626, EC 2.3.1.39). Catalysed by [acyl-carrier-protein] S-malonyltransferase: Elen_1988.
- Apo-[acyl-carrier protein] => Acyl-carrier protein. CoA + Apo-[acyl-carrier protein] <=> Adenosine 3',5'-bisphosphate + Acyl-carrier protein (R01625, EC 2.7.8.7). Catalysed by holo-[acyl-carrier protein] synthase: Elen_2209.

Other genes on the map:
- Elen_1990: phosphopantetheine-binding [K02078]
- Elen_2777: phosphopantetheine-binding [K02078]

Name of this pathway: Mycolic acid biosynthesis - Eggerthella lenta
KEGG pathway ele00074
Class: Metabolism > Lipid metabolism

Mycolic acids are alpha-alkyl, beta-hydroxy long-chain fatty acids, which are essential components of the cell walls of mycobacteria and related bacteria such as Nocardia and Rhodococcus. The structures of mycolic acids are composed of a meromycolic chain and an alpha-branch. Functional groups and carbon chain lengths vary depending on the genus, species and strain levels of bacteria. Corynebacteria also synthesize mycolic acids, called corynomycolic acids, which are shorter and less modified than mycobacterial mycolic acids. In mycobacteria, the biosynthetic pathway starts with de novo synthesis and elongation of fatty acids by FAS I and FAS II, respectively. FAS II products undergo further elongation, desaturation and modification to produce meromycolic acids, while carboxylation of very-long-chain acyl-CoA further elongated by FAS I yields carboxyacyl-CoA (alpha-branch). Mycolic beta-ketoester formed by condensation of the activated meromycolic chain and the carboxylated acyl chain, upon reduction, leads to the mature mycolate, TMM (trehalose monomycolate). Mycolyltransferase (Ag85) then catalyzes the transfer of a mycolate from TMM to the cell wall arabinogalactan and to other TMMs to form mAGP and TDM (trehalose dimycolate), respectively.
